A KEGG organism pathway
Organism: Kryptolebias marmoratus (mangrove rivulus) (Eukaryotes > Animals > Fishes > other Teleostei)
Projected from a reference pathway through KEGG orthologs, so not all of it need apply to this organism.

[Reaction sequence 1]
(1) L-Glutamate => gamma-L-Glutamyl-L-cysteine. ATP + L-Glutamate + L-Cysteine <=> ADP + Orthophosphate + gamma-L-Glutamyl-L-cysteine (R00894, EC 6.3.2.2). Catalysed by glutamate---cysteine ligase catalytic subunit: gclc (108234128); glutamate---cysteine ligase regulatory subunit: gclm (108230575).
(2) gamma-L-Glutamyl-L-cysteine => Glutathione. ATP + gamma-L-Glutamyl-L-cysteine + Glycine <=> ADP + Orthophosphate + Glutathione (R00497, EC 6.3.2.3). Catalysed by glutathione synthase: gss (108233054).

[Further reactions]
  gamma-L-Glutamyl-L-cysteine => L-Cysteine + 5-Oxoproline. gamma-L-Glutamyl-L-cysteine <=> 5-Oxoproline + L-Cysteine (R02743, EC 4.3.2.9). Catalysed by gamma-glutamylcyclotransferase: ggcta (108240813), 108250051.
  5-Oxoproline => L-Glutamate. ATP + 5-Oxoproline + 2 H2O <=> ADP + Orthophosphate + L-Glutamate (R00251, EC 3.5.2.9). Catalysed by 5-oxoprolinase (ATP-hydrolysing): oplah (108243175).
  NADPH + Glutathione disulfide => NADP+ + Glutathione. 2 Glutathione + NADP+ <=> Glutathione disulfide + NADPH + H+ (R00115, EC 1.8.1.7). Catalysed by glutathione reductase (NADPH): gsr (108231126).
  Glutathione => Glutathione disulfide. Hydrogen peroxide + 2 Glutathione <=> Glutathione disulfide + 2 H2O (R00274, EC 1.11.1.9). Catalysed by glutathione peroxidase: 108231124, gpx2 (108232052), gpx8 (108233666), gpx1b (108235615), gpx3 (108242079), gpx7 (108246652), gpx9 (108247587).
  Glutathione => Cys-Gly + L-Glutamate. Glutathione + H2O <=> Cys-Gly + L-Glutamate (R00494, EC 3.4.19.13). Catalysed by gamma-glutamyltranspeptidase / glutathione hydrolase: 108235138, 108238401, 108244390; gamma-glutamyltranspeptidase / glutathione hydrolase / leukotriene-C4 hydrolase: ggt1b (108232615), ggt5b (108232732), 108234911, 108234940, 108234958, ggt1a (108234964).
  Cys-Gly => Glycine + L-Cysteine. Cys-Gly + H2O <=> L-Cysteine + Glycine (R00899, EC 3.4.11.1, 3.4.11.2). Catalysed by leucyl aminopeptidase: zgc:152830 (108233562); aminopeptidase N: 108243348, 108243351, anpeplb (108243476), 108251442, 108251443; cytosol aminopeptidase: lap3 (108236905).
  Glutathione + L-Amino acid => (5-L-Glutamyl)-L-amino acid + Cys-Gly. Glutathione + L-Amino acid <=> Cys-Gly + (5-L-Glutamyl)-L-amino acid (R01262, EC 2.3.2.2). Catalysed by gamma-glutamyltranspeptidase / glutathione hydrolase: 108235138, 108238401, 108244390; gamma-glutamyltranspeptidase / glutathione hydrolase / leukotriene-C4 hydrolase: ggt1b, ggt5b, 108234911, 108234940, 108234958, ggt1a.
  (5-L-Glutamyl)-L-amino acid <=> 5-Oxoproline + L-Amino acid (R03749, EC 4.3.2.9). Catalysed by gamma-glutamylcyclotransferase: ggcta, 108250051.
  Glutathione => Glutathione disulfide. Insulin + 2 Glutathione <=> Reduced insulin + Glutathione disulfide (R02824, EC 1.8.4.2). Catalysed by protein-disulfide reductase (glutathione): txndc12 (108232931).
  Glutathione => Glutathione disulfide. Lipid hydroperoxide + 2 Glutathione <=> Lipid + Glutathione disulfide + 2 H2O (R03167, EC 1.11.1.12). Catalysed by phospholipid-hydroperoxide glutathione peroxidase: gpx4a (108230562), 108239424.
  RX + Glutathione => R-S-Glutathione. RX + Glutathione <=> Halide + R-S-Glutathione (R03522, EC 2.5.1.18). Catalysed by glutathione S-transferase: gsta.1 (108234099), 108236854, mgst3b (108237254), 108238081, 108238111, mgst3a (108238268), 108239351, gstt1a (108242753), 108242764, 108243769, 108245038, gstt1b (108247352), gstt2 (108248092); glutathione S-transferase kappa 1: 108235447; glutathione transferase: lancl1 (108242215).
  R-S-Glutathione => R-S-Cysteinylglycine + L-Glutamate. R-S-Glutathione + H2O <=> R-S-Cysteinylglycine + L-Glutamate (R03916, EC 2.3.2.2). Catalysed by gamma-glutamyltranspeptidase / glutathione hydrolase: 108235138, 108238401, 108244390; gamma-glutamyltranspeptidase / glutathione hydrolase / leukotriene-C4 hydrolase: ggt1b, ggt5b, 108234911, 108234940, 108234958, ggt1a.
  R-S-Cysteinylglycine => S-Substituted L-cysteine + Glycine. R-S-Cysteinylglycine + H2O <=> S-Substituted L-cysteine + Glycine (R04951, EC 3.4.11.1, 3.4.11.2). Catalysed by leucyl aminopeptidase: zgc:152830; aminopeptidase N: 108243348, 108243351, anpeplb, 108251442, 108251443; cytosol aminopeptidase: lap3.
  S-Substituted L-cysteine + Acetyl-CoA => S-Substituted N-acetyl-L-cysteine. Acetyl-CoA + S-Substituted L-cysteine <=> CoA + S-Substituted N-acetyl-L-cysteine (R04950, EC 2.3.1.80). Catalysed by N-acetyltransferase 8: nat8 (108229320), 108237615.
  Glutathione => Glutathione disulfide. Protein dithiol + Glutathione disulfide <=> Protein disulfide + 2 Glutathione (R03915, EC 1.8.4.2). Catalysed by protein-disulfide reductase (glutathione): txndc12.
  Glutathione <=> Cys-Gly + 5-Oxoproline (R11861, EC 4.3.2.7). Catalysed by glutathione-specific gamma-glutamylcyclotransferase: chac1 (108231755), 108234299, chac2 (108248992).
  Glutathione => Glutathione disulfide. 2 Glutathione + ROOH <=> Glutathione disulfide + H2O + ROH (R12578, EC 1.11.1.27). Catalysed by peroxiredoxin 6: prdx6 (108230835), 108238283.
  Spermidine => Spermine. S-Adenosylmethioninamine + Spermidine <=> 5'-Methylthioadenosine + Spermine (R02869, EC 2.5.1.22). Catalysed by spermine synthase: sms (108236978).
  Tryparedoxin => Tryparedoxin disulfide. 2'-Deoxyribonucleoside diphosphate + Tryparedoxin disulfide + H2O <=> Ribonucleoside diphosphate + Tryparedoxin (R08363, EC 1.17.4.1). Catalysed by ribonucleoside-diphosphate reductase subunit M1: 108240955, 108248264; ribonucleoside-diphosphate reductase subunit M2: rrm2b (108240618), 108249673, 108249677.
  Trypanothione => Trypanothione disulfide. 2'-Deoxyribonucleoside diphosphate + Trypanothione disulfide + H2O <=> Ribonucleoside diphosphate + Trypanothione (R08364, EC 1.17.4.1). Catalysed by ribonucleoside-diphosphate reductase subunit M1: 108240955, 108248264; ribonucleoside-diphosphate reductase subunit M2: rrm2b, 108249673, 108249677.
  NADP+ => NADPH. Isocitrate + NADP+ <=> 2-Oxoglutarate + CO2 + NADPH + H+ (R00267, EC 1.1.1.42). Catalysed by isocitrate dehydrogenase: 108230097, 108237293, idh1 (108245150).
  NADP+ => NADPH. 6-Phospho-D-gluconate + NADP+ <=> D-Ribulose 5-phosphate + CO2 + NADPH + H+ (R01528, EC 1.1.1.44). Catalysed by 6-phosphogluconate dehydrogenase: pgd (108236805).
  NADP+ => NADPH. beta-D-Glucose 6-phosphate + NADP+ <=> D-Glucono-1,5-lactone 6-phosphate + NADPH + H+ (R02736, EC 1.1.1.363, 1.1.1.49). Catalysed by glucose-6-phosphate 1-dehydrogenase: 108232157, 108244581.
  L-Ornithine => Putrescine. L-Ornithine <=> Putrescine + CO2 (R00670, EC 4.1.1.17). Catalysed by ornithine decarboxylase: odc1 (108245066).
  Putrescine => Spermidine. S-Adenosylmethioninamine + Putrescine <=> 5'-Methylthioadenosine + Spermidine (R01920, EC 2.5.1.16). Catalysed by spermidine synthase: srm (108236727).
  Cadaverine => Aminopropylcadaverine. S-Adenosylmethioninamine + Cadaverine <=> 5'-Methylthioadenosine + Aminopropylcadaverine (R08359, EC 2.5.1.16). Catalysed by spermidine synthase: srm.

The pathway described above: Glutathione metabolism - Kryptolebias marmoratus (mangrove rivulus)
KEGG pathway kmr00480
Class: Metabolism > Metabolism of other amino acids

[Modules complete in this genome]
  Glutathione biosynthesis, glutamate => glutathione (M00118)
